A KEGG organism pathway
Organism: Roseivirga spongicola (Prokaryotes > Bacteria > Bacteroidota > Roseivirga)
The steps and any description are KEGG's general ones. This genome's genes are matched to them by orthology.

[Reactions]
* Homogentisate => 4-Maleylacetoacetate. Homogentisate + Oxygen <=> 4-Maleylacetoacetate (R02519, EC 1.13.11.5). Catalysed by homogentisate 1,2-dioxygenase: T7867_01625.
* 4-Fumarylacetoacetate => Fumarate + Acetoacetate. Acetoacetate + Fumarate <=> 4-Fumarylacetoacetate + H2O (R01364, EC 3.7.1.2). Catalysed by fumarylacetoacetase: fahA (T7867_01615).
* 3-Vinylcatechol => 2-Hydroxy-6-oxoocta-2,4,7-trienoate. 3-Vinylcatechol + Oxygen <=> 2-Hydroxy-6-oxoocta-2,4,7-trienoate (R05404, EC 1.13.11.2). Catalysed by catechol 2,3-dioxygenase: T7867_19010.
* Phenylacetonitrile => Phenylacetic acid. Phenylacetonitrile + 2 H2O <=> Phenylacetic acid + Ammonia (R07855, EC 3.5.5.1). Catalysed by nitrilase: T7867_01895, T7867_18000.

Name of this pathway: Styrene degradation - Roseivirga spongicola
KEGG pathway rsr00643
Class: Metabolism > Xenobiotics biodegradation and metabolism
